GDP-alpha-D-mannose biosynthesis in Chromohalobacter marismortui

Class: Nucleotide-sugar biosynthesis. Proteins placed by automatic annotation (unreviewed entries).

Sub-pathway: GDP-alpha-D-mannose from alpha-D-mannose 1-phosphate (GTP route)
Step 1 of 1: mannose-1-phosphate guanylyltransferase (EC 2.7.7.13). Genes: C8E00_101621 (A0A4R7NVU1)
  alpha-D-mannose 1-phosphate + GTP + H(+) = GDP-alpha-D-mannose + diphosphate [RHEA:15229]
